MapMan bin: Protein homeostasis > ubiquitin-proteasome system > ubiquitin-fold protein deconjugation > SUMO deconjugation > peptidase (DeSI)
Species: Phyllostachys edulis
Database: MapMan bin assignment (PLAZA 5.0)
Identifier: 19.2.3.2.5
Parent bin: Protein homeostasis > ubiquitin-proteasome system > ubiquitin-fold protein deconjugation > SUMO deconjugation

Genes assigned to this bin (2):
- PH02Gene10986
- PH02Gene38337
